Pathway figure: E. coli strain for synthesis of noncanonical amino acids and application to genetic code expansion
Paper: A robust platform streamlining aromatic noncanonical amino acid biosynthesis and genetic code expansion in Escherichia coli. Jingxuan Zhang, et al. Nat Commun. 2025;16(NA). PMC12480666, F1
Automatic matches of the figure's words to Homo sapiens gene names (unchecked): AR, MT-TA, POR, LTA, C2

Caption: a Traditional GCE with ncAAs supplements. The orthogonal translation system relies on the extrinsic addition of ncAAs to the medium for protein production. Created in BioRender (https://BioRender.com/cf6rx1z). b Representative ncAAs by de novo biosynthesis for GCE through metabolic engineering. c Representative ncAAs by semisynthesis from precursors for GCE. d The engineered E. coli strain developed in this study utilizes a multi-enzyme cascade pathway to convert a range of aromatic aldehydes into L-aromatic ncAAs. This pathway involves the overexpression of threonine aldolase (LTA), threonine deaminase (LTD), and the native aromatic amino acid aminotransferase (AT) in E. coli. The synthesized ncAAs are then incorporated into the target protein through genetic code expansion (GCE) in situ, facilitated by the expression of exogenous aminoacyl-tRNA synthetase (aaRS) and tRNA. This approach establishes an engineered strain for both ncAA biosynthesis and the production of ncAA-containing proteins. Created in BioRender (https://BioRender.com/9aei6t2)
